A KEGG organism pathway
Organism: Thermothelomyces thermophilus (Eukaryotes > Fungi > Ascomycetes > Sordariomycetes)
Genes are placed on KEGG's reference pathway by orthology. The organism may not use every step.

Reaction sequence 1 (genes listed for only part of it)
1) 1-Phosphatidyl-D-myo-inositol => 1-Phosphatidyl-1D-myo-inositol 4-phosphate. ATP + 1-Phosphatidyl-D-myo-inositol <=> ADP + 1-Phosphatidyl-1D-myo-inositol 4-phosphate (R03361, EC 2.7.1.67). Catalysed by phosphatidylinositol 4-kinase A: MYCTH_2296575; phosphatidylinositol 4-kinase type 2: MYCTH_2299155; phosphatidylinositol 4-kinase B: MYCTH_2305205.
2) 1-Phosphatidyl-1D-myo-inositol 4-phosphate => 1-Phosphatidyl-D-myo-inositol 4,5-bisphosphate. ATP + 1-Phosphatidyl-1D-myo-inositol 4-phosphate <=> ADP + 1-Phosphatidyl-D-myo-inositol 4,5-bisphosphate (R03469, EC 2.7.1.68). Catalysed by 1-phosphatidylinositol-4-phosphate 5-kinase: MYCTH_2308809.
3) 1-Phosphatidyl-D-myo-inositol 4,5-bisphosphate => D-myo-Inositol 1,4,5-trisphosphate. 1-Phosphatidyl-D-myo-inositol 4,5-bisphosphate + H2O <=> D-myo-Inositol 1,4,5-trisphosphate + 1,2-Diacyl-sn-glycerol (R03435, EC 3.1.4.11). Catalysed by phosphatidylinositol phospholipase C, delta: MYCTH_2300779.
4) D-myo-Inositol 1,4,5-trisphosphate => 1D-myo-Inositol 1,3,4,5-tetrakisphosphate. Reaction R03433. No gene is listed for this step.

Further reactions
- 1D-myo-Inositol 3-phosphate => myo-Inositol. 1D-myo-Inositol 3-phosphate + H2O <=> myo-Inositol + Orthophosphate (R01187, EC 3.1.3.25). Catalysed by myo-inositol-1(or 4)-monophosphatase: MYCTH_2067418, MYCTH_2309971.
- 1D-myo-Inositol 1,3,4,6-tetrakisphosphate => 1D-myo-Inositol 1,3,4,5,6-pentakisphosphate. ATP + 1D-myo-Inositol 1,3,4,6-tetrakisphosphate <=> ADP + 1D-myo-Inositol 1,3,4,5,6-pentakisphosphate (R03478, EC 2.7.1.140). Catalysed by inositol-polyphosphate multikinase: MYCTH_2310810.
- 1D-myo-Inositol 1,3,4,5,6-pentakisphosphate => Phytic acid. Phytic acid + ADP <=> 1D-myo-Inositol 1,3,4,5,6-pentakisphosphate + ATP (R05202, EC 2.7.1.158). Catalysed by inositol-pentakisphosphate 2-kinase: MYCTH_2062719.
- 1-Phosphatidyl-D-myo-inositol => Inositol 1-phosphate. 1-Phosphatidyl-D-myo-inositol + H2O <=> Inositol 1-phosphate + 1,2-Diacyl-sn-glycerol (R03332, EC 3.1.4.11, 4.6.1.13). Catalysed by 1-phosphatidylinositol phosphodiesterase: MYCTH_2294314; phosphatidylinositol phospholipase C, delta: MYCTH_2300779.
- Inositol 1-phosphate => myo-Inositol. Inositol 1-phosphate + H2O <=> myo-Inositol + Orthophosphate (R01185, EC 3.1.3.25). Catalysed by myo-inositol-1(or 4)-monophosphatase: MYCTH_2067418, MYCTH_2309971.
- 3-Oxopropanoate => Acetyl-CoA. 3-Oxopropanoate + CoA + NAD+ <=> Acetyl-CoA + CO2 + NADH + H+ (R00705, EC 1.2.1.18, 1.2.1.27). Catalysed by malonate-semialdehyde dehydrogenase (acetylating) / methylmalonate-semialdehyde dehydrogenase: MYCTH_76126.
- 3-Oxopropanoate => Acetyl-CoA. 3-Oxopropanoate + CoA + NADP+ <=> Acetyl-CoA + CO2 + NADPH + H+ (R00706, EC 1.2.1.18). Catalysed by malonate-semialdehyde dehydrogenase (acetylating) / methylmalonate-semialdehyde dehydrogenase: MYCTH_76126.
- Glycerone phosphate => D-Glyceraldehyde 3-phosphate. D-Glyceraldehyde 3-phosphate <=> Glycerone phosphate (R01015, EC 5.3.1.1). Catalysed by triosephosphate isomerase (TIM): MYCTH_2304931.
- myo-Inositol => D-Glucuronate. myo-Inositol + Oxygen <=> D-Glucuronate + H2O (R01184, EC 1.13.99.1). Catalysed by inositol oxygenase: MYCTH_111314.
- myo-Inositol => 1-Phosphatidyl-D-myo-inositol. CDP-diacylglycerol + myo-Inositol <=> CMP + 1-Phosphatidyl-D-myo-inositol (R01802, EC 2.7.8.11). Catalysed by CDP-diacylglycerol--inositol 3-phosphatidyltransferase: MYCTH_2311495.
- 1-Phosphatidyl-D-myo-inositol => 1-Phosphatidyl-1D-myo-inositol 3-phosphate. ATP + 1-Phosphatidyl-D-myo-inositol <=> ADP + 1-Phosphatidyl-1D-myo-inositol 3-phosphate (R03362, EC 2.7.1.137). Catalysed by phosphatidylinositol 3-kinase: MYCTH_40109.
- 1-Phosphatidyl-D-myo-inositol 4,5-bisphosphate => 1-Phosphatidyl-1D-myo-inositol 4-phosphate. 1-Phosphatidyl-D-myo-inositol 4,5-bisphosphate + H2O <=> 1-Phosphatidyl-1D-myo-inositol 4-phosphate + Orthophosphate (R04404, EC 3.1.3.36). Catalysed by inositol polyphosphate 5-phosphatase INPP5B/F: MYCTH_100519; synaptojanin: MYCTH_2294830.
- 1-Phosphatidyl-1D-myo-inositol 3-phosphate => 1-Phosphatidyl-1D-myo-inositol 3,5-bisphosphate. ATP + 1-Phosphatidyl-1D-myo-inositol 3-phosphate <=> ADP + 1-Phosphatidyl-1D-myo-inositol 3,5-bisphosphate (R05802, EC 2.7.1.150). Catalysed by 1-phosphatidylinositol-3-phosphate 5-kinase: MYCTH_2294543.
- 1-Phosphatidyl-1D-myo-inositol 3,5-bisphosphate => 1-Phosphatidyl-1D-myo-inositol 5-phosphate. 1-Phosphatidyl-1D-myo-inositol 3,5-bisphosphate + H2O <=> 1-Phosphatidyl-1D-myo-inositol 5-phosphate + Orthophosphate (R10928, EC 3.1.3.95). Catalysed by myotubularin-related protein 6/7/8: MYCTH_101588.
- Phosphatidylinositol-3,4,5-trisphosphate => 1-Phosphatidyl-1D-myo-inositol 3,4-bisphosphate. Phosphatidylinositol-3,4,5-trisphosphate + H2O <=> 1-Phosphatidyl-1D-myo-inositol 3,4-bisphosphate + Orthophosphate (R09827, EC 3.1.3.36). Catalysed by inositol polyphosphate 5-phosphatase INPP5B/F: MYCTH_100519; synaptojanin: MYCTH_2294830.
- 1-Phosphatidyl-1D-myo-inositol 3,5-bisphosphate => 1-Phosphatidyl-1D-myo-inositol 3-phosphate. 1-Phosphatidyl-1D-myo-inositol 3,5-bisphosphate + H2O <=> 1-Phosphatidyl-1D-myo-inositol 3-phosphate + Orthophosphate (R12124, EC 3.1.3.-). Catalysed by phosphatidylinositol 3,5-bisphosphate 5-phosphatase: MYCTH_2298714.
- 1-Phosphatidyl-1D-myo-inositol 4-phosphate => 1-Phosphatidyl-D-myo-inositol. 1-Phosphatidyl-1D-myo-inositol 4-phosphate + H2O <=> 1-Phosphatidyl-D-myo-inositol + Orthophosphate (R11680, EC 3.1.3.-). Catalysed by phosphatidylinositol 4-phosphatase: MYCTH_2293961.
- myo-Inositol 4-phosphate => myo-Inositol. myo-Inositol 4-phosphate + H2O <=> myo-Inositol + Orthophosphate (R01186, EC 3.1.3.25). Catalysed by myo-inositol-1(or 4)-monophosphatase: MYCTH_2067418, MYCTH_2309971.
- D-myo-Inositol 1,4,5-trisphosphate => 1D-myo-Inositol 1,4,5,6-tetrakisphosphate. ATP + D-myo-Inositol 1,4,5-trisphosphate <=> ADP + 1D-myo-Inositol 1,4,5,6-tetrakisphosphate (R05800, EC 2.7.1.151). Catalysed by inositol-polyphosphate multikinase: MYCTH_2310810.
- 1D-myo-Inositol 1,4,5,6-tetrakisphosphate => 1D-myo-Inositol 1,3,4,5,6-pentakisphosphate. ATP + 1D-myo-Inositol 1,4,5,6-tetrakisphosphate <=> ADP + 1D-myo-Inositol 1,3,4,5,6-pentakisphosphate (R05801, EC 2.7.1.151). Catalysed by inositol-polyphosphate multikinase: MYCTH_2310810.
- D-Glucose 6-phosphate <=> 1D-myo-Inositol 3-phosphate (R07324, EC 5.5.1.4). Catalysed by myo-inositol-1-phosphate synthase: MYCTH_66338.

Name of this pathway: Inositol phosphate metabolism - Thermothelomyces thermophilus
KEGG pathway mtm00562
Class: Metabolism > Carbohydrate metabolism
